Chorismate biosynthesis in Nannizzia gypsea CBS 118893

Class: Metabolic intermediate biosynthesis. Proteins placed by automatic annotation (unreviewed entries).

Sub-pathway: chorismate from D-erythrose 4-phosphate and phosphoenolpyruvate
Step 1 of 7: 3-deoxy-7-phosphoheptulonate synthase (EC 2.5.1.54). Genes: MGYG_08379 (E4V5J3), MGYG_01597 (E5R1T7)
  D-erythrose 4-phosphate + phosphoenolpyruvate + H2O = 7-phospho-2-dehydro-3-deoxy-D-arabino-heptonate + phosphate [RHEA:14717]
Step 6 of 7: 3-phosphoshikimate 1-carboxyvinyltransferase (EC 2.5.1.19); 3-dehydroquinate synthase (EC 4.2.3.4); 3-dehydroquinate dehydratase (EC 4.2.1.10); shikimate dehydrogenase (NADP(+)) (EC 1.1.1.25); shikimate kinase (EC 2.7.1.71). Genes: MGYG_08023 (E4V4U5)
  3-phosphoshikimate + phosphoenolpyruvate = 5-O-(1-carboxyvinyl)-3-phosphoshikimate + phosphate [RHEA:21256]
  7-phospho-2-dehydro-3-deoxy-D-arabino-heptonate = 3-dehydroquinate + phosphate [RHEA:21968]
  3-dehydroquinate = 3-dehydroshikimate + H2O [RHEA:21096]
  shikimate + NADP(+) = 3-dehydroshikimate + NADPH + H(+) [RHEA:17737]
  shikimate + ATP = 3-phosphoshikimate + ADP + H(+) [RHEA:13121]
Step 7 of 7: chorismate synthase (EC 4.2.3.5). Genes: MGYG_01699 (E5R2M0)
  5-O-(1-carboxyvinyl)-3-phosphoshikimate = chorismate + phosphate [RHEA:21020]
